Butanoate metabolism - Alistipes ihumii
KEGG pathway aiu00650
Organism: Alistipes ihumii (Prokaryotes > Bacteria > Bacteroidota > Alistipes)
Projected from a reference pathway through KEGG orthologs, so not all of it need apply to this organism.
Class: Metabolism > Carbohydrate metabolism

Reactions
L-Glutamate => 4-Aminobutanoate. L-Glutamate <=> 4-Aminobutanoate + CO2 (R00261, EC 4.1.1.15). Catalysed by glutamate decarboxylase: NQ491_01790.
Propan-2-ol <=> Acetone. Propan-2-ol + NAD+ <=> Acetone + NADH + H+ (R10703, EC 1.1.1.-). Catalysed by alcohol dehydrogenase: NQ491_04620.
Succinate <=> Fumarate. Quinone + Succinate <=> Hydroquinone + Fumarate (R02164, EC 1.3.5.1). Catalysed by succinate dehydrogenase flavoprotein subunit: NQ491_08240; succinate dehydrogenase iron-sulfur subunit: NQ491_08245; succinate dehydrogenase cytochrome b subunit: NQ491_08235.
Pyruvate => (S)-2-Acetolactate. (S)-2-Acetolactate + CO2 <=> 2 Pyruvate (R00226, EC 2.2.1.6). Catalysed by acetolactate synthase I/II/III large subunit: ilvB (NQ491_04035); acetolactate synthase I/III small subunit: ilvN (NQ491_04040).
Pyruvate => Acetyl-CoA. 2 Reduced ferredoxin + Acetyl-CoA + CO2 + 2 H+ <=> 2 Oxidized ferredoxin + Pyruvate + CoA (R01196, EC 1.2.7.1, 1.2.7.11). Catalysed by 2-oxoglutarate/2-oxoacid ferredoxin oxidoreductase subunit alpha: NQ491_02285, NQ491_09355; 2-oxoglutarate/2-oxoacid ferredoxin oxidoreductase subunit beta: NQ491_02280, NQ491_09360; pyruvate-ferredoxin/flavodoxin oxidoreductase: nifJ (NQ491_07005).
Butanoyl-CoA <=> Butanoylphosphate. Butanoyl-CoA + Orthophosphate <=> CoA + Butanoylphosphate (R01174, EC 2.3.1.19). Catalysed by phosphate butyryltransferase: NQ491_01545.
Butanoic acid <=> Butanoylphosphate. ATP + Butanoic acid <=> ADP + Butanoylphosphate (R01688, EC 2.7.2.7). Catalysed by butyrate kinase: buk (NQ491_01540).
Glutaconyl-1-CoA => Crotonoyl-CoA. Glutaconyl-1-CoA <=> Crotonoyl-CoA + CO2 (R03028, EC 1.3.8.6, 7.2.4.5). Catalysed by glutaconyl-CoA/methylmalonyl-CoA decarboxylase subunit gamma: NQ491_09920.
